Regulon: Tp6g34830 targets
Species: Thellungiella parvula
Database: PlantRegMap
Method: promoter motif matches that lie in conserved elements or pass the FunTFBS conservation filter

Targets with a functional binding site (FunTFBS) (103):
Tp1g26580, Tp1g40200, Tp3g16160, Tp1g11380, Tp4g12290, Tp5g31270, Tp5g09150, Tp2g07790, Tp7g35160, Tp1g33520, Tp6g05580, Tp3g15990, Tp3g18940, Tp1g21790, Tp5g10590, Tp7g36090, Tp6g27330, Tp4g26700, Tp4g24870, Tp5g06960, Tp1g17510, Tp5g34720, Tp1g35100, Tp3g14500, Tp6g40180,
Tp1g04610, Tp6g32710, Tp5g10450, Tp3g01180, Tp2g29870, Tp6g34600, Tp5g34050, Tp5g10440, Tp3g00700, Tp1g14990, Tp5g04150, Tp5g00360, Tp2g20130, Tp5g34410, Tp5g33760, Tp1g14370, Tp2g30380, Tp4g29280, Tp5g09160, Tp4g25310, Tp2g12040, Tp5g34700, Tp3g33320, Tp3g33740, Tp1g11550,
Tp7g21780, Tp4g02340, Tp6g20140, Tp3g17750, Tp5g00820, Tp5g30870, Tp1g16400, Tp5g02340, Tp6g39120, Tp2g20340, Tp3g01580, Tp7g28960, Tp4g15730, Tp6g22160, Tp1g39060, Tp1g14430, Tp2g18400, Tp2g26440, Tp4g25300, Tp4g18200, Tp2g27940, Tp2g25130, Tp6g00070, Tp7g17210, Tp4g26710,
Tp4g19870, Tp3g02340, Tp5g02810, Tp5g16000, Tp1g39070, Tp4g16920, Tp1g18250, Tp2g21170, Tp5g01190, Tp4g28820, Tp5g03530, Tp5g22240, Tp6g02340, Tp7g15040, Tp7g13090, Tp2g22600, Tp7g35120, Tp4g27950, Tp4g12280, Tp2g02180, Tp2g01310, Tp3g02350, Tp3g23190, Tp6g40620, Tp1g19460,
Tp6g03120, Tp5g02520, Tp1g17500

Targets with a motif in a conserved element (104):
Tp1g00590, Tp1g07150, Tp1g08080, Tp1g10040, Tp1g10050, Tp1g16000, Tp1g16350, Tp1g16900, Tp1g18500, Tp1g19680, Tp1g20780, Tp1g20890, Tp1g25280, Tp1g26350, Tp1g27150, Tp1g36370, Tp1g37260, Tp1g40360, Tp1g40550, Tp1g41460, Tp2g03160, Tp2g04690, Tp2g07460, Tp2g07710, Tp2g10290,
Tp2g16980, Tp2g22020, Tp2g29470, Tp3g00120, Tp3g00580, Tp3g01300, Tp3g01610, Tp3g03170, Tp3g05800, Tp3g08030, Tp3g08700, Tp3g09660, Tp3g10730, Tp3g10740, Tp3g11360, Tp3g12250, Tp3g12870, Tp3g14270, Tp3g15780, Tp3g16420, Tp3g19300, Tp3g22700, Tp3g23150, Tp3g27060, Tp4g00560,
Tp4g01570, Tp4g01860, Tp4g04310, Tp4g04680, Tp4g16720, Tp4g16730, Tp4g20380, Tp4g20890, Tp4g23840, Tp4g29210, Tp5g02280, Tp5g02470, Tp5g08660, Tp5g09400, Tp5g11790, Tp5g14280, Tp5g15670, Tp5g22900, Tp5g24120, Tp5g26960, Tp5g27110, Tp5g32830, Tp5g33730, Tp6g02020, Tp6g02670,
Tp6g26930, Tp6g28070, Tp6g28080, Tp6g28500, Tp6g30390, Tp6g30990, Tp6g31910, Tp6g34830, Tp6g35300, Tp6g37230, Tp6g38190, Tp6g39790, Tp6g40460, Tp6g40630, Tp6g40930, Tp7g15110, Tp7g15710, Tp7g17660, Tp7g20290, Tp7g21930, Tp7g24330, Tp7g25450, Tp7g25470, Tp7g26940, Tp7g29410,
Tp7g30700, Tp7g34440, Tp7g35020, Tp7g36790
